MapMan bin: Vesicle trafficking > ER export trafficking > Coat protein II (COPII) coatomer machinery > coat protein recruiting > guanyl-nucleotide exchange factor (Sec12)
Species: Helianthus annuus
Database: MapMan bin assignment (PLAZA 5.0)
Identifier: 22.1.1.2.2
Parent bin: Vesicle trafficking > ER export trafficking > Coat protein II (COPII) coatomer machinery > coat protein recruiting

Genes assigned to this bin (2):
- HanXRQChr11g0320951
- HanXRQChr02g0044681
